Organism: Leersia perrieri. Proteins placed by automatic annotation (unreviewed entries).

Sub-pathway: acetoacetate and fumarate from L-phenylalanine
Step 4 of 6: homogentisate 1,2-dioxygenase (EC 1.13.11.5). Genes: LPERR06G00150 (A0A0D9WKR4)
  homogentisate + O2 = 4-maleylacetoacetate + H(+) [RHEA:15449]
Step 6 of 6: fumarylacetoacetase (EC 3.7.1.2). Genes: LPERR02G06390 (A0A0D9VDC2)
  4-fumarylacetoacetate + H2O = acetoacetate + fumarate + H(+) [RHEA:10244]

Pathway: L-phenylalanine degradation (amino-acid degradation) in Leersia perrieri.
